# DNA replication - Pteropus alecto (black flying fox)
KEGG pathway pale03030
Organism: Pteropus alecto (black flying fox) (Eukaryotes > Animals > Mammals > Chiroptera)
The steps and any description are KEGG's general ones. This genome's genes are matched to them by orthology.
Class: Genetic Information Processing > Replication and repair

Genes
* MCM5 (102885835): DNA replication licensing factor MCM5 [K02209; EC 5.6.2.3]
* MCM7 (102891550): DNA replication licensing factor MCM7 isoform X1 [K02210; EC 5.6.2.3]
* MCM4 (102894958): DNA replication licensing factor MCM4 [K02212; EC 5.6.2.3]
* POLA1 (102887864): DNA polymerase alpha catalytic subunit [K02320; EC 2.7.7.7]
* POLA2 (102890881): DNA polymerase alpha subunit B [K02321]
* POLE (102892506): DNA polymerase epsilon catalytic subunit A isoform X1 [K02324; EC 2.7.7.7]
* POLE2 (102883769): DNA polymerase epsilon subunit 2 [K02325; EC 2.7.7.7]
* POLE3 (102880775): DNA polymerase epsilon subunit 3 [K02326; EC 2.7.7.7]
* POLD1 (102896397): DNA polymerase delta catalytic subunit [K02327; EC 2.7.7.7]
* POLD2 (102884073): DNA polymerase delta subunit 2 [K02328]
* MCM2 (102895401): DNA replication licensing factor MCM2 [K02540; EC 5.6.2.3]
* MCM3 (102898407): DNA replication licensing factor MCM3 [K02541; EC 5.6.2.3]
* MCM6 (102887618): DNA replication licensing factor MCM6 [K02542; EC 5.6.2.3]
* PRIM1 (102883371): LOW QUALITY PROTEIN: DNA primase small subunit [K02684; EC 2.7.7.102]
* PRIM2 (102890631): DNA primase large subunit [K02685]
* SSBP1 (102898494): single-stranded DNA-binding protein, mitochondrial isoform X2 [K03111]
* RNASEH1 (102891766): ribonuclease H1 isoform X1 [K03469; EC 3.1.26.4]
* POLD3 (102895310): DNA polymerase delta subunit 3 [K03504]
* POLD4 (102893003): DNA polymerase delta subunit 4 [K03505]
* POLE4 (102896323): DNA polymerase epsilon subunit 4 isoform X1 [K03506; EC 2.7.7.7]
* FEN1 (102894568): flap endonuclease 1 [K04799; EC 3.1.-.-]
* PCNA (102890018): proliferating cell nuclear antigen [K04802]
* RPA1 (102889870): replication protein A 70 kDa DNA-binding subunit [K07466]
* RPA2 (102883783): replication protein A 32 kDa subunit [K10739]
* RPA3 (102884493): replication protein A 14 kDa subunit isoform X1 [K10740]
* RPA4 (102878725): LOW QUALITY PROTEIN: replication protein A 30 kDa subunit [K10741]
* DNA2 (102898443): DNA replication ATP-dependent helicase/nuclease DNA2 isoform X1 [K10742; EC 5.6.2.3, 3.1.-.-]
* RNASEH2A (102879856): ribonuclease H2 subunit A isoform X1 [K10743; EC 3.1.26.4]
* RNASEH2B (102894223): ribonuclease H2 subunit B [K10744]
* RNASEH2C (102887998): ribonuclease H2 subunit C [K10745]
* LIG1 (102888944): LOW QUALITY PROTEIN: DNA ligase 1 [K10747; EC 6.5.1.1, 6.5.1.6, 6.5.1.7]
* RFC1 (102892618): replication factor C subunit 1 isoform X3 [K10754]
* RFC4 (102886215): replication factor C subunit 4 isoform X2 [K10755]
* RFC2 (102888919): replication factor C subunit 2 isoform X1 [K10755]
* RFC5 (102885071): replication factor C subunit 5 [K10756]
* RFC3 (102891620): replication factor C subunit 3 isoform X1 [K10756]
